Th1 and Th2 cell differentiation - Petaurus breviceps papuanus (sugar glider)
KEGG pathway pbrv04658
Organism: Petaurus breviceps papuanus (sugar glider) (Eukaryotes > Animals > Mammals > other Metatheria)
Genes are placed on KEGG's reference pathway by orthology. The organism may not use every step.
Class: Organismal Systems > Immune system

[Interactions and regulation (reference wiring, genes placed by orthology)]
* DLL1/DLL3/DLL4 activates NOTCH3.
* NOTCH3 activates RBPJ/RBPJL and the complex of NFKB1 + RELA.
* The complex of NFKB1 + RELA induces expression of IFNG.
* RBPJ/RBPJL induces expression of 138143075 [TBX21].
* IFNG activates IFNGR1/IFNGR2.
* IFNGR1/IFNGR2 activates STAT1.
* IFNGR1/IFNGR2 binds JAK2/138164896 [JAK1]/138165128 [JAK1].
* STAT1 induces expression of 138143075 [TBX21], IFNG and IL12RB1.
* 138143075 [TBX21] induces expression of IFNG and IL12RB1.
* 138143075 [TBX21] represses expression of IL4.
* 138143075 [TBX21] binds RUNX3.
* IL12A/IL12B activates IL12RB1.
* IL12RB1 activates STAT4.
* IL12RB1 binds JAK2 and TYK2.
* STAT4 induces expression of 138143075 [TBX21], IFNG and IL12RB1.
* CD4 binds LCK.
* LCK activates ZAP70.
* ZAP70 activates LAT.
* LAT activates PLCG1.
* PLCG1 activates D-myo-Inositol 1,4,5-trisphosphate and Diacylglycerol.
* Diacylglycerol activates 138175813 [PRKCQ]/138176134 [PRKCQ].
* 138175813 [PRKCQ]/138176134 [PRKCQ] indirectly activates CHUK/IKBKB/IKBKG.
* CHUK/IKBKB/IKBKG phosphorylates NFKBIB/NFKBIA.
* Calcium cation activates PPP3CB group (PPP3CB, PPP3CC, PPP3CA, PPP3R1).
* PPP3CB group activates NFATC2/NFATC1/NFATC3 by dephosphorylation.
* NFATC2/NFATC1/NFATC3 induces expression of 138143075 [TBX21], IFNG, IL12RB1, IL2RA, IL4R, IL4, IL2, IL5 and IL13.
* 138150025 [MHC2]/138150046 [MHC2] activates the complex of 138160395 [TRBV] + CD247.
* The complex of 138160395 [TRBV] + CD247 binds ZAP70.
* MAPK3/MAPK1 activates FOS by phosphorylation.
* FOS induces expression of 138143075 [TBX21], IFNG, IL12RB1, IL2RA, IL4R, IL4, IL2, IL5 and IL13.
* NFKB1/RELA dissociates from NFKBIB/NFKBIA.
* NFKB1/RELA induces expression of 138143075 [TBX21], IFNG, IL12RB1, IL2RA, IL4R, IL4, IL2, IL5 and IL13.
* IL2 activates IL2RA/IL2RB/IL2RG.
* IL2RA/IL2RB/IL2RG activates 138145963 [STAT5A]/138145964 [STAT5B].
* IL2RA/IL2RB/IL2RG binds JAK3/138164896 [JAK1]/138165128 [JAK1].
* 138145963 [STAT5A]/138145964 [STAT5B] induces expression of IL2RA, IL4R, IL4 and IL2.
* IL4 activates IL4R.
* IL4R activates STAT6.
* IL4R binds JAK3/138164896 [JAK1]/138165128 [JAK1].
* STAT6 induces expression of IL2RA, IL4R, IL4 and IL2.
* JAG1/JAG2 activates NOTCH1/NOTCH2.
* NOTCH1/NOTCH2 activates RBPJ/RBPJL.
* RBPJ/RBPJL induces expression of IL4.
* MAF induces expression of IL2RA, IL4R and IL4.

[Genes]
* PLCG1 (138142530): phosphatidylinositol phospholipase C, gamma-1 [K01116; EC 3.1.4.11]
* NFKB1 (138165627): nuclear factor NF-kappa-B p105 subunit [K02580]
* NFKBIB (138154121): NF-kappa-B inhibitor beta [K02581]
* NOTCH1 (138147047): Notch 1 [K02599]
* PPP3CB (138146394): serine/threonine-protein phosphatase 2B catalytic subunit [K04348; EC 3.1.3.16]
* PPP3CC (138152040): serine/threonine-protein phosphatase 2B catalytic subunit [K04348; EC 3.1.3.16]
* PPP3CA (138169197): serine/threonine-protein phosphatase 2B catalytic subunit [K04348; EC 3.1.3.16]
* MAPK3 (138142603): (RefSeq) mitogen-activated protein kinase 3 isoform X1 [K04371; EC 2.7.11.24]
* MAPK1 (138171419): (RefSeq) mitogen-activated protein kinase 1 [K04371; EC 2.7.11.24]
* FOS (138164434): proto-oncogene protein c-fos [K04379]
* MAPK8 (138145585): (RefSeq) mitogen-activated protein kinase 8 isoform X1 [K04440; EC 2.7.11.24]
* MAPK9 (138153422): (RefSeq) mitogen-activated protein kinase 9 isoform X1 [K04440; EC 2.7.11.24]
* MAPK10 (138165197): (RefSeq) mitogen-activated protein kinase 10 isoform X1 [K04440; EC 2.7.11.24]
* MAPK14 (138150120): (RefSeq) mitogen-activated protein kinase 14 isoform X1 [K04441; EC 2.7.11.24]
* MAPK13 (138150124): (RefSeq) mitogen-activated protein kinase 13 isoform X1 [K04441; EC 2.7.11.24]
* MAPK11 (138173051): (RefSeq) mitogen-activated protein kinase 11 [K04441; EC 2.7.11.24]
* MAPK12 (138173052): (RefSeq) mitogen-activated protein kinase 12 isoform X1 [K04441; EC 2.7.11.24]
* NFATC1 (138166523): nuclear factor of activated T-cells, cytoplasmic 1 [K04446]
* JAK2 (138163233): (RefSeq) tyrosine-protein kinase JAK2 isoform X1 [K04447; EC 2.7.10.2]
* CHUK (138148571): (RefSeq) inhibitor of nuclear factor kappa-B kinase subunit alpha isoform X1 [K04467; EC 2.7.11.10]
* IFNG (138156419): interferon gamma [K04687]
* NFKBIA (138156812): NF-kappa-B inhibitor alpha [K04734]
* RELA (138144857): transcription factor p65 [K04735]
* IL12RB1 (138142966): interleukin 12 receptor beta-1 [K05063]
* IL2RA (138165877): interleukin 2 receptor alpha [K05068]
* IL2RB (138156712): interleukin 2 receptor beta [K05069]
* IL2RG (138177811): interleukin 2 receptor gamma [K05070]
* IL4R (138143010): interleukin 4 receptor [K05071]
* IFNGR1 (138153094): interferon gamma receptor 1 [K05132]
* IFNGR2 (138151446): interferon gamma receptor 2 [K05133]
* IL12A (138157732): interleukin 12A [K05406]
* IL12B (138172713): interleukin 12B [K05425]
* IL5 (138173681): interleukin 5 [K05428]
* IL2 (138174507): interleukin 2 [K05429]
* IL4 (138173679): interleukin 4 [K05430]
* IL13 (138173696): interleukin 13 [K05435]
* LCK (138146308): (RefSeq) tyrosine-protein kinase Lck [K05856; EC 2.7.10.2]
* DLL1 (138147836): delta [K06051]
* DLL3 (138154082): delta [K06051]
* DLL4 (138175406): delta [K06051]
* JAG1 (138151864): jagged-1 [K06052]
* RBPJ (138146774): recombining binding protein suppressor of hairless [K06053]
* RBPJL (138149030): recombining binding protein suppressor of hairless [K06053]
* PPP3R1 (138146829): serine/threonine-protein phosphatase 2B regulatory subunit [K06268]
* CD3D (138145061): T-cell surface glycoprotein CD3 delta chain [K06450]
* CD3E (138145000): T-cell surface glycoprotein CD3 epsilon chain [K06451]
* CD3G (138144999): T-cell surface glycoprotein CD3 gamma chain [K06452]
* CD247 (138166130): CD3Z antigen, zeta polypeptide [K06453]
* CD4 (138171975): T-cell surface glycoprotein CD4 [K06454]
* 138150025: H-2 class II histocompatibility antigen, E-U alpha chain-like [K06752]
* 138150046: class II histocompatibility antigen, M beta 1 chain [K06752]
* IKBKB (138152084): (RefSeq) inhibitor of nuclear factor kappa-B kinase subunit beta isoform X1 [K07209; EC 2.7.11.10]
* IKBKG (138142668): (RefSeq) NF-kappa-B essential modulator isoform X1 [K07210]
* ZAP70 (138175743): (RefSeq) tyrosine-protein kinase ZAP-70 [K07360; EC 2.7.10.2]
* LAT (138143152): linker for activation of T cells family member 1 [K07362]
* MAF (138159499): transcription factor Maf [K09035]
* RUNX3 (138154348): runt-related transcription factor 3 [K09279]
* 138143075: T-box protein 21 [K10166]
* 138160395: T-cell receptor beta chain V region [K10785]
* 138164896: tyrosine-protein kinase JAK1-like isoform X1 [K11217; EC 2.7.10.2]
* 138165128: tyrosine-protein kinase JAK1-like [K11217; EC 2.7.10.2]
* JAK3 (138174549): (RefSeq) tyrosine-protein kinase JAK3 [K11218; EC 2.7.10.2]
* TYK2 (138157483): (RefSeq) non-receptor tyrosine-protein kinase TYK2 [K11219; EC 2.7.10.2]
* STAT1 (138147613): signal transducer and activator of transcription 1 [K11220]
* STAT4 (138147612): signal transducer and activator of transcription 4 [K11222]
* 138145963: signal transducer and activator of transcription 5A [K11223]
* 138145964: signal transducer and activator of transcription 5B [K11224]
* STAT6 (138154912): signal transducer and activator of transcription 6 [K11225]
* NFATC2 (138149422): nuclear factor of activated T-cells, cytoplasmic 2 [K17332]
* NFATC3 (138159386): nuclear factor of activated T-cells, cytoplasmic 3 [K17333]
* 138175813: protein kinase C theta type [K18052; EC 2.7.11.13]
* 138176134: protein kinase C theta type [K18052; EC 2.7.11.13]
* NOTCH2 (138162780): Notch 2 [K20994]
* NOTCH3 (138160304): Notch 3 [K20995]
* JAG2 (138156874): jagged-2 [K21635]
